RNA biosynthesis > DNA-binding transcriptional regulation > other all-alpha-helix DNA-binding domain > NF-Y transcription factor complex > co-regulatory component *(DPB3-1)
Solanum tuberosum, MapMan bin assignment (Mercator4 v7, UniTato)

Identifier: 14.5.4.3.4
Parent bin: RNA biosynthesis > DNA-binding transcriptional regulation > other all-alpha-helix DNA-binding domain > NF-Y transcription factor complex

Genes assigned to this bin (1):
- Soltu.DM.06G005910
